L-phenylalanine biosynthesis in Enterococcus rivorum

Class: Amino-acid biosynthesis. Proteins placed by automatic annotation (unreviewed entries).

Sub-pathway: phenylpyruvate from prephenate
Step 1 of 1: prephenate dehydratase (EC 4.2.1.51). Genes: pheA (BCR26_12360, A0A1E5KXV5)
  prephenate + H(+) = 3-phenylpyruvate + CO2 + H2O [RHEA:21648]
